Organism: Uncinocarpus reesii 1704. Proteins placed by automatic annotation (unreviewed entries).

Other members. Genes: UREG_03865 (C4JM07)

Pathway: S-adenosylmethioninamine biosynthesis (amine and polyamine biosynthesis) in Uncinocarpus reesii 1704.
